Pts
Organism: Mus musculus (translated from human by orthology)
Modification: phosphorylation
Evidence: text mining, prediction, high-throughput screens or automatic expansion of pathway diagrams; not curated as such by hand; the effect may be indirect
Protein name: 6-pyruvoyl tetrahydrobiopterin synthase

Proteins and sites reported downstream:
1. Hspb6: Ser16 [Sparser; PMID 21686039]
2. Pln: Ser16 [Sparser; PMID 25461674]
3. Ppp1r1b: Thr34 [Sparser; PMID 19538708]
4. Pts: Ser18 [RLIMS-P; PMID 10531334]
5. Rhoa: Ser188 [Sparser; PMID 21924908, 26816343]
6. Vasp: Ser153 [Sparser; PMID 18195108, 22182832, 25048900, 27515066, 30046761]; Ser235 [Sparser; PMID 18195108, 22182832, 25048900, 28661475]; Thr274 [Sparser; PMID 18195108, 25048900]